DUMP biosynthesis in Candidatus Accumulibacter phosphatis

Class: Pyrimidine metabolism. Proteins placed by automatic annotation (unreviewed entries).

Sub-pathway: dUMP from dCTP (dUTP route)
Step 2 of 2: dUTP diphosphatase (EC 3.6.1.23). Genes: dut (ACCUM_3432, A0A5S4EPE0)
  dUTP + H2O = dUMP + diphosphate + H(+) [RHEA:10248]
